L-phenylalanine biosynthesis in Rudaeicoccus suwonensis

Class: Amino-acid biosynthesis. Proteins placed by automatic annotation (unreviewed entries).

Sub-pathway: phenylpyruvate from prephenate
Step 1 of 1: prephenate dehydratase (EC 4.2.1.51). Genes: pheA (BKA23_0044, A0A561E6Q9)
  prephenate + H(+) = 3-phenylpyruvate + CO2 + H2O [RHEA:21648]
